RNA processing > pre-mRNA splicing > U12-type-intron-specific minor spliceosome > splicing factor (RBM48)
Avicennia marina, MapMan bin assignment (PLAZA 5.0)

Identifier: 16.2.4.4
Parent bin: RNA processing > pre-mRNA splicing > U12-type-intron-specific minor spliceosome

Genes assigned to this bin (1):
- MSTRG.2403
